Glycolysis in Enterococcus devriesei

Class: Carbohydrate degradation. Proteins placed by automatic annotation (unreviewed entries).

Sub-pathway: D-glyceraldehyde 3-phosphate and glycerone phosphate from D-glucose
Step 2 of 4: glucose-6-phosphate isomerase (EC 5.3.1.9). Genes: pgi (RV00_GL003075, A0A1L8SSU5)
  alpha-D-glucose 6-phosphate = beta-D-fructose 6-phosphate [RHEA:11816]
Step 3 of 4: 6-phosphofructokinase (EC 2.7.1.11). Genes: pfkA (RV00_GL003062, A0A1L8SSY9)
  beta-D-fructose 6-phosphate + ATP = beta-D-fructose 1,6-bisphosphate + ADP + H(+) [RHEA:16109]

Sub-pathway: D-glyceraldehyde 3-phosphate from glycerone phosphate
Step 1 of 1: triose-phosphate isomerase (EC 5.3.1.1). Genes: tpiA (RV00_GL001122, A0A1L8SX99)
  D-glyceraldehyde 3-phosphate = dihydroxyacetone phosphate [RHEA:18585]

Sub-pathway: pyruvate from D-glyceraldehyde 3-phosphate
Step 2 of 5: phosphoglycerate kinase (EC 2.7.2.3). Genes: pgk (RV00_GL001121, A0A1L8SXF9)
  (2R)-3-phosphoglycerate + ATP = (2R)-3-phospho-glyceroyl phosphate + ADP [RHEA:14801]
Step 3 of 5: phosphoglycerate mutase (2,3-diphosphoglycerate-dependent) (EC 5.4.2.11); phosphoglycerate mutase (2,3-diphosphoglycerate-independent) (EC 5.4.2.12). Genes: gpmA (RV00_GL003003, A0A1L8STI4), gpmA (RV00_GL001881, A0A1L8SXA3)
  (2R)-2-phosphoglycerate = (2R)-3-phosphoglycerate [RHEA:15901]
Step 4 of 5: phosphopyruvate hydratase (EC 4.2.1.11). Genes: eno (RV00_GL001692, A0A1L8SWI0), eno (RV00_GL001123, A0A1L8SXJ8)
  (2R)-2-phosphoglycerate = phosphoenolpyruvate + H2O [RHEA:10164]
Step 5 of 5: pyruvate kinase (EC 2.7.1.40). Genes: RV00_GL003061 (A0A1L8ST58)
  pyruvate + ATP = phosphoenolpyruvate + ADP + H(+) [RHEA:18157]
